A KEGG organism pathway
Organism: Edwardsiella hoshinae (Prokaryotes > Bacteria > Enterobacteria > Edwardsiella)
The steps and any description are KEGG's general ones. This genome's genes are matched to them by orthology.
Only part of this genome's gene assignments is listed here.

[Reactions]
D-Fructose 6-phosphate <=> D-Mannose 6-phosphate. D-Mannose 6-phosphate <=> D-Fructose 6-phosphate (R00772, EC 5.3.1.8). Catalysed by mannose-6-phosphate isomerase: A9798_08160.
D-Fructose => D-Fructose 6-phosphate. ATP + D-Fructose <=> ADP + D-Fructose 6-phosphate (R00760, EC 2.7.1.4). Catalysed by fructokinase: A9798_07595, A9798_11480.
D-Fructose 6-phosphate => D-Fructose 1,6-bisphosphate. ATP + D-Fructose 6-phosphate <=> ADP + D-Fructose 1,6-bisphosphate (R00756, EC 2.7.1.11). Catalysed by 6-phosphofructokinase 1: A9798_00240; 6-phosphofructokinase 2: A9798_08595.
D-Fructose 1,6-bisphosphate => D-Fructose 6-phosphate. D-Fructose 1,6-bisphosphate + H2O <=> D-Fructose 6-phosphate + Orthophosphate (R00762, EC 3.1.3.11). Catalysed by fructose-1,6-bisphosphatase II: A9798_00275; fructose-1,6-bisphosphatase I: A9798_14770.
D-Fructose 1,6-bisphosphate <=> D-Glyceraldehyde 3-phosphate. D-Fructose 1,6-bisphosphate <=> Glycerone phosphate + D-Glyceraldehyde 3-phosphate (R01068, EC 4.1.2.13). Catalysed by fructose-bisphosphate aldolase, class II: A9798_02400.
D-Glyceraldehyde 3-phosphate <=> Glycerone phosphate (R01015, EC 5.3.1.1). Catalysed by triosephosphate isomerase (TIM): A9798_00245.
D-Fructose 1-phosphate <=> Glycerone phosphate + D-Glyceraldehyde (R02568, EC 4.1.2.13). Catalysed by fructose-bisphosphate aldolase, class II: A9798_02400.
D-Fructose 1-phosphate => D-Fructose 1,6-bisphosphate. ATP + D-Fructose 1-phosphate <=> ADP + D-Fructose 1,6-bisphosphate (R13203, EC 2.7.1.56). Catalysed by 1-phosphofructokinase: A9798_05655.
D-Fructose => D-Fructose 1-phosphate. Protein N(pi)-phospho-L-histidine + D-Fructose <=> Protein histidine + D-Fructose 1-phosphate (R03232, EC 2.7.1.202). Catalysed by fructose PTS system EIIBC or EIIC component: A9798_05660.
D-Mannose => D-Mannose 6-phosphate. Protein N(pi)-phospho-L-histidine + D-Mannose <=> Protein histidine + D-Mannose 6-phosphate (R02630, EC 2.7.1.191). Catalysed by mannose PTS system EIIAB component: A9798_09220; mannose PTS system EIIC component: A9798_09225; mannose PTS system EIID component: A9798_09230.
L-Fucose <=> L-Fuculose (R03163, EC 5.3.1.25, 5.3.1.3). Catalysed by L-fucose/D-arabinose isomerase: A9798_15180.
L-Fuculose => L-Fuculose 1-phosphate. ATP + L-Fuculose <=> ADP + L-Fuculose 1-phosphate (R03241, EC 2.7.1.51). Catalysed by L-fuculokinase: A9798_15185.
L-Fuculose 1-phosphate => (S)-Lactaldehyde + Glycerone phosphate. L-Fuculose 1-phosphate <=> Glycerone phosphate + (S)-Lactaldehyde (R02262, EC 4.1.2.17). Catalysed by L-fuculose-phosphate aldolase: A9798_15170.
alpha-L-Fucopyranose <=> beta-L-Fucopyranose (R10764, EC 5.1.3.29). Catalysed by L-fucose mutarotase: A9798_15190.
D-Mannitol 1-phosphate <=> D-Fructose 6-phosphate. D-Mannitol 1-phosphate + NAD+ <=> D-Fructose 6-phosphate + NADH + H+ (R00758, EC 1.1.1.17). Catalysed by mannitol-1-phosphate 5-dehydrogenase: A9798_00060.
D-Mannitol 1-phosphate <=> Mannitol. D-Mannitol 1-phosphate + H2O <=> Mannitol + Orthophosphate (R02167, EC 3.1.3.22). Catalysed by mannitol-1-/sugar-/sorbitol-6-phosphatase: A9798_05220, A9798_13620; mannitol-1-/sugar-/sorbitol-6-/2-deoxyglucose-6-phosphatase: A9798_09145.
Mannitol => D-Mannitol 1-phosphate. Protein N(pi)-phospho-L-histidine + Mannitol <=> Protein histidine + D-Mannitol 1-phosphate (R02704, EC 2.7.1.197). Catalysed by mannitol PTS system EIICBA or EIICB component: A9798_00065.

The pathway described above: Fructose and mannose metabolism - Edwardsiella hoshinae
KEGG pathway eho00051
Class: Metabolism > Carbohydrate metabolism
